EMBL GEMs Kocuria flava HO 9041: Exchange and demand reactions
Organism: Kocuria flava HO 9041
152 reactions.

Boundary reactions, extracellular space, both ways: D-Glucose; H2O; H+; 2-Phosphoglycolate; 3 Hydroxyphenylacetic acid; 3-Methylbutanoic acid; L-alanine-D-glutamate-meso-2,6-diaminoheptanedioate; 4-Hydroxybenzaldehyde; L-Alanine; Chloride; L-alanine-D-glutamate-meso-2,6-diaminoheptanedioate-D-alanine; 5-Dehydro-D-gluconate; 5-Methylthio-D-ribose; Dextrin; 4-Aminobutanoate; Acetoacetate; Acetaldehyde; Choline; Phosphate; Acetyl-cystine-bimane; Adenosine; Ammonium; Adenine; 2-Oxoglutarate; L-Malate; D-Alanyl-D-alanine; L-Cysteine; D-Alanine; L-Glutamine; Glycine; L-Serine; L-Threonine; L-Arginine; Allantoin; Cys-Gly; Maltose; Amylose (n=300 repeat units, alpha-1,4-glc); N-Acetyl-D-glucosamine(anhydrous)N-Acetylmuramic acid; D Arabinose; Fe3+; L-Lysine; Ornithine; L-Aspartate; Arsenite; Arsenate; Potassium; L-Proline; Beta-Alanine; Bimane; R R 2 3 Butanediol; Butanesulfonate; Benzaldehyde; Benzoate; Calcium; Citrate; Magnesium; Mn2+; Co2+; Zinc; Succinate; CO2; L-Carnitine; Cu2+; O2; L-Glutamate; Cytidine; Diacetyl; Deoxyadenosine; Decanoate (n-C10:0); Deoxycytidine; Dodecanoate (n-C12:0); D-Lactate; D-Serine; Deoxyuridine; Hexadecanoate (n-C16:0); Hexadecenoate (n-C16:1); Octadecanoate (n-C18:0); Tetradecanoate (n-C14:0); Ethanolamine; Ethanesulfonate; Fe2+; Enterochelin; Fe-enterobactin; Formamide; Folate; D-Fructose; Fumarate; Reduced glutathione; D-Gluconate; D Gluconate; D-Glucuronate; Glycine betaine; Glycolate; Glycogen (n=1500 repeat units) (glc alpha 1,4/6 glc); Glycerol; Guanine; Hydrogen sulfide; Protoheme; Hexanesulfonate; L-Histidine; 4-Hydroxyphenylacetate; Hypoxanthine; Taurine; Isobutyrate; L-Idonate; Myo-Inositol; Isethionate; Lactose; L-Lactate; D-Malate; Maltoheptaose; Two linked disacharide pentapeptide murein units (uncrosslinked, middle of chain); Two disacharide linked murein units, pentapeptide crosslinked tetrapeptide (A2pm->D-ala) (middle of chain); Two disacharide linked murein units, pentapeptide corsslinked tripeptide (A2pm->A2pm) (middle of chain); Three linked disacharide pentapeptide murein units (uncrosslinked, middle of chain); Three disacharide linked murein units (pentapeptide crosslinked tetrapeptide (A2pm->D-ala) tetrapeptide corsslinked tetrapeptide (A2pm->D-ala)) (middle of chain); L-Methionine; D-Mannitol; Undecaprenyl-diphospho-N-acetylmuramoyl-(N-acetylglucosamine)-L-ala-D-glu-meso-2,6-diaminopimeloyl-D-ala-D-ala; Undecaprenyl diphosphate; Methanesulfonate; M-Xylene; Nitrous oxide; Nitrite; Nitrate; Nitric oxide; Uridine; Octanoate (n-C8:0); Phenylacetic acid; (R)-Pantothenate; Propionate (n-C3:0); L-Prolinylglycine; Putrescine; Sulfate; Urate; Raffinose; Spermidine; Urea; D-Ribose; D-Sorbitol; Shikimate; Sulfoacetate; L-tartrate; Thymidine; Trehalose; Tetradecenoate (n-C14:1); Uracil; Vanillin; Xanthine; D-Xylose.
Boundary reactions, cytosol, leaves the system: 4-Hydroxy-benzyl alcohol; Siroheme.